Riboflavin and CoQ disorders
Rattus norvegicus pathway, WikiPathways WP5037
This pathway was inferred from Homo sapiens pathway WP5037.gpml (WP5037_r140357) with a 83.0% conversion rate.
Classified as: riboflavin deficiency; primary coenzyme Q10 deficiency 4; Brown-Vialetto-Van Laere syndrome; riboflavin metabolic pathway; ubiquinone biosynthetic pathway; primary coenzyme Q10 deficiency 1; Brown-Vialetto-Van Laere syndrome 1; Fazio-Londe disease; Brown-Vialetto-Van Laere syndrome 2; primary coenzyme Q10 deficiency 3; primary coenzyme Q10 deficiency 6; primary coenzyme Q10 deficiency 2; coenzyme Q10 deficiency disease; primary coenzyme Q10 deficiency 5

Riboflavin (aka Vitamin B2) is used as molecular precursor for the formation of FAD and FMN, which are both essential cofactors in beta-oxidation, branched-chain-amino-acid catabolism and the mitochondrial electron transport of the TCA cycle.

Coenzyme Q10 (aka ubiquinone or CoQ10) functions as a electron carrier, antioxidant and influences pyrimidine metabolism directly.

This pathway was inspired by Chapter 16 (ed. 4) from the book of Blau (ISBN 3642403360 (978-3642403361)).

Interactions (the order is not curated; it follows the arrows of the diagram):
1. [Mevalonate pathway] [cytosol] leads to CoQ10 [mitochondria] (dashed line)
2. CoQ10 [mitochondria] leads to [OXPHOS] [mitochondria] (dashed line)
3. CoQ10 [mitochondria] leads to [Pyrimidine metabolism and related disorders] [mitochondria] (dashed line)
4. Etfdh [nucleus] -> Etfdh [mitochondria] (transcription/translation) (requires FAD [cytosol])
5. CETF:AMP:Etfa:ETFB:FAD complex leads to MADD [cytosol] (dashed line)
6. Coq8a [mitochondria] leads to CABC1/ADCK3 deficiency [mitochondria] (dashed line; PMID 18319072)
7. all-E-10PrP2 [mitochondria] + PHB [mitochondria] is converted to DHB [mitochondria] + PPi [mitochondria] (catalysed by Coq2 [mitochondria]; linked disease: CoQ2 deficiency; Rhea 44565)
8. DHB [mitochondria] is converted to DHDB [mitochondria] (catalysed by FAD:Coq6 complex; linked disease: CoQ6 deficiency; Rhea 20362)
9. DHDB [mitochondria] is converted to MHDB [mitochondria]
10. MHDB [mitochondria] is converted to DMPhOH [mitochondria]
11. DMPhOH [mitochondria] is converted to MDMQ10H2 [mitochondria]
12. MDMQ10H2 [mitochondria] is converted to DMQ10H2 [mitochondria] (catalysed by Coq7:Fe²⁺:Coq9 complex; linked disease: CoQ9 deficiency)
13. DMQ10H2 [mitochondria] is converted to DeMQ10H2 [mitochondria]
14. DeMQ10H2 [mitochondria] is converted to Q10H2 [mitochondria]
15. Q10H2 [mitochondria] <-> CoQ10 [mitochondria] (Rhea 61980)
16. a ubiquinone [cytosol] + FADH2 [cytosol] <=> a ubiquinol [cytosol] + FAD [cytosol] (catalysed by Etfdh [mitochondria]; linked disease: MADD; Rhea 24052)
17. Farnesyl-PP [cytosol] + 7 IPP [cytosol] is converted to Trans-nona prenyl-PP [cytosol] + 7 PP [cytosol] (catalysed by Pdss1 [cytosol], Pdss2 [cytosol]; linked disease: PDSS1 deficiency, PDSS2 deficiency; Rhea 55365)
18. Farnesyl-PP [cytosol] + 6 IPP [cytosol] is converted to trans-deca prenyl-PP [cytosol] + 6 PP [cytosol] (catalysed by Pdss1 [cytosol], Pdss2 [cytosol]; linked disease: PDSS2 deficiency, PDSS1 deficiency; Rhea 27803)
19. Aptx [cytosol] leads to Ataxia oculomotor apraxia 1 (AOA1) [cytosol] (dashed line; PMID 15699391, 17242337)
20. Slc52a2 [cytosol] leads to Riboflavin deficiency [cytosol] (dashed line)
21. Slc52a2 leads to BVVLS2 (dashed line)
22. SLC52A3 leads to BVVLS1 (dashed line)
23. SLC52A3 leads to Fazio-Londe syndrome (dashed line)
24. RIB -- RIB [cytosol] (catalysed by 2xSlc52a2:SLC52A3 complex; inhibited by FAD [cytosol], FMN [cytosol]; linked disease: BVVLS1, BVVLS2, Fazio-Londe syndrome, Riboflavin deficiency; Rhea 35017; PMID 20463145, 20206331, 21110228, 18632736, 24264046)
25. RIB [cytosol] is converted to FMN [cytosol] (catalysed by Riboflavin kinase (Rfk-ps1) [cytosol]; Rhea 14358; PMID 23116402)
26. RIB [cytosol] leads to [One-carbon metabolism] [cytosol] (dashed line)
27. FMN [cytosol] is converted to FAD [cytosol] (catalysed by Flad1 [cytosol]; Rhea 17238; PMID 23116402)

Genes and proteins (15): Pdss1, Rfk-ps1, Coq8a, Aptx, Flad1, Etfdh, Slc52a2, Slc52a3, Etfa, Etfb, Coq2, Coq6, Coq7, Coq9, Pdss2

Metabolites: a ubiquinone (CHEBI:16389), FADH2 (CHEBI:58307), 6 PP (CHEBI:33019), FMN (CHEBI:58210), trans-deca prenyl-PP (CHEBI:60721), CoQ10 (CHEBI:46245), 6 IPP (CHEBI:128769), Farnesyl-PP (CHEBI:175763), AMP (CHEBI:16027), RIB (CHEBI:17015), FMN (CHEBI:17621), FAD (CHEBI:16238), FAD (CHEBI:57692), a ubiquinol (CHEBI:17976), PHB (CHEBI:30763), DHB (CHEBI:64136), all-E-10PrP2 (CHEBI:61011), PPi (CHEBI:29888), DHDB (CHEBI:50775), Q10H2 (CHEBI:64183), DMQ10H2 (CHEBI:64181), DeMQ10H2 (CHEBI:64182), MHDB (CHEBI:50776), DMPhOH (CHEBI:50774), MDMQ10H2 (CHEBI:64180), Fe²⁺ (CHEBI:29033), Trans-nona prenyl-PP (CHEBI:58391), 7 PP (CHEBI:33019), 7 IPP (CHEBI:128769)

Linked pathways: One-carbon metabolism; Mevalonate pathway; Pyrimidine metabolism and related disorders; OXPHOS
Diagram labels: Mitochondria; Cytosol; Legend; Disease; Metabolite; Protein; Pathway
Notes on components:
- Riboflavin kinase (Rfk-ps1): EC: 2.7.1.26 (according to Rhea)
- Coq8a: aka COQ8A, ADCK3.
- Coq8a: atypical kinase, substrate specificity unknown [https://www.uniprot.org/uniprot/Q8NI60]
- FMN: aka flavin mononucleotide
- trans-deca prenyl-PP: aka all-trans-decaprenyl diphosphate
- CETF: aka electron transfer flavoprotein complex
- Flad1: aka FLAD1, EC 2.7.7.2 [https://en.wikipedia.org/wiki/FMN_adenylyltransferase]
- 6 IPP: aka isopentenyl diphosphate
- Farnesyl-PP: aka Farnesyl PyroPhosphate
- AMP: cofactor [https://en.wikipedia.org/wiki/Electron-transferring_flavoprotein]
- RIB: aka riboflavin
- FAD: aka flavin adenine dinucleotide
- FAD: cofactor [https://en.wikipedia.org/wiki/Electron-transferring_flavoprotein]
- Q10H2: aka ubiquinol-10
- Trans-nona prenyl-PP: aka all-trans-nonaprenyl diphosphate
- 7 IPP: aka isopentenyl diphosphate
Literature for components:
- Coq8a: PMID 25498144, 18319072
- Aptx: PMID 15699391, 17242337
- Flad1: PMID 23116402
- RIB: PMID 23116402
- FAD: PMID 23116402
- Coq2: PMID 16400613
References:
- Bosch AM, Abeling NG, Ijlst L, Knoester H, van der Pol WL, Stroomer AE, Wanders RJ, Visser G, Wijburg FA, Duran M, Waterham HR. Brown-Vialetto-Van Laere and Fazio Londe syndrome is associated with a riboflavin transporter defect mimicking mild MADD: a new inborn error of metabolism with potential treatment. . PMID 21110228
- Yonezawa A, Masuda S, Katsura T, Inui K. Identification and functional characterization of a novel human and rat riboflavin transporter, RFT1. . PMID 18632736
- Green P, Wiseman M, Crow YJ, Houlden H, Riphagen S, Lin JP, Raymond FL, Childs AM, Sheridan E, Edwards S, Josifova DJ. Brown-Vialetto-Van Laere syndrome, a ponto-bulbar palsy with deafness, is caused by mutations in c20orf54. . PMID 20206331
- Yao Y, Yonezawa A, Yoshimatsu H, Masuda S, Katsura T, Inui K. Identification and comparative functional characterization of a new human riboflavin transporter hRFT3 expressed in the brain. . PMID 20463145
- Nenad Blau et al. (2014) Physician's Guide to the Diagnosis, Treatment, and Follow-Up of Inherited Metabolic Diseases Springer. ISBN 9783642403361
- Le Ber I et al. (2007) Muscle coenzyme Q10 deficiencies in ataxia with oculomotor apraxia 1. Neurology. PMID 17242337
- Quinzii CM et al. (2005) Coenzyme Q deficiency and cerebellar ataxia associated with an aprataxin mutation. Neurology. PMID 15699391
- Bosch AM et al. (2011) Brown-Vialetto-Van Laere and Fazio Londe syndrome is associated with a riboflavin transporter defect mimicking mild MADD: a new inborn error of metabolism with potential treatment. J Inherit Metab Dis. PMID 21110228
- Barile M et al. (2013) Biosynthesis of flavin cofactors in man: implications in health and disease. Curr Pharm Des. PMID 23116402
- Quinzii C et al. (2006) A mutation in para-hydroxybenzoate-polyprenyl transferase (COQ2) causes primary coenzyme Q10 deficiency. Am J Hum Genet. PMID 16400613
- Yoshimatsu H, Yonezawa A, Yao Y, Sugano K, Nakagawa S, Omura T, Matsubara K. Functional involvement of RFVT3/SLC52A3 in intestinal riboflavin absorption. . PMID 24264046
- Tekle M, Turunen M, Dallner G, Chojnacki T, Swiezewska E. Investigation of coenzyme Q biosynthesis in human fibroblast and HepG2 cells. . PMID 17916383
- Stefely JA et al. (2015) Mitochondrial ADCK3 employs an atypical protein kinase-like fold to enable coenzyme Q biosynthesis. Mol Cell. PMID 25498144
- Green P et al. (2010) Brown-Vialetto-Van Laere syndrome, a ponto-bulbar palsy with deafness, is caused by mutations in c20orf54. Am J Hum Genet. PMID 20206331
- Forsgren M, Attersand A, Lake S, Grünler J, Swiezewska E, Dallner G, Climent I. Isolation and functional expression of human COQ2, a gene encoding a polyprenyl transferase involved in the synthesis of CoQ. . PMID 15153069
- Mollet J et al. (2008) CABC1 gene mutations cause ubiquinone deficiency with cerebellar ataxia and seizures. Am J Hum Genet. PMID 18319072